One subsystem of Gut microbiome atlas model msp_0561, a genome-scale metabolic model of unclassified Lachnospiraceae (metagenomic species pangenome msp_0561): 12 reactions.
The model file names no subsystems; reactions are grouped by the subsystem or pathway that their identifiers have in BiGG, VMH, KEGG or MetaCyc, so a group may be only a fragment of its pathway.

- NH3 + Doxifluridine -> H2O + H+ + 5'-Deoxy-5-fluorocytidine in the cytosol. 5'-deoxy-5-fluorocytidine aminohydrolase (EC 3.5.4.5), no gene assigned.
- Phosphate + H+ + Doxifluridine <-> 5-FU + 5-Deoxyribose-1-phosphate in the cytosol. 5'-deoxy-5-fluorouridine:phosphate deoxy-alpha-D-ribosyltransferase (EC 2.4.2.4), no gene assigned.
- deoxyribose-1-phosphate + 5-FU <-> Phosphate + H+ + Floxuridine in the cytosol. 5-fluorodeoxyuridine:phosphate deoxy-alpha-D-ribosyltransferase (EC 2.4.2.4), no gene assigned.
- PRPP + 5-FU -> PPi + 5-Fluorouridine monophosphate in the cytosol. 5-fluorouridine monophosphate:diphosphate (EC 2.4.2.10), no gene assigned.
- ATP + 5-Fluorouridine <-> ADP + 5-Fluorouridine monophosphate in the cytosol. ATP:5-fluorouridine 5'-phosphotransferase (EC 2.7.1.48), no gene assigned.
- H2O + 5-Fluorodihydrouracil -> H+ + 2-Fluoro-3-ureidopropionic acid in the cytosol. 5,6-dihydro-5-fluorouracil amidohydrolase (EC 3.5.2.2), no gene assigned.
- PRPP + Mercaptopurine <-> PPi + 6-Thioinosine 5'-monophosphate in the cytosol. 6-thioinosine 5'-monophosphate:diphosphate (EC 2.4.2.8), no gene assigned.
- H2O + NAD + 6-Thioinosine 5'-monophosphate <-> NADH + H+ + 6-Thioxanthine 5'-monophosphate in the cytosol. 6-thioinosine 5'-monophosphate:NAD+ oxidoreductase (EC 1.1.1.205), no gene assigned.
- PRPP + 6-Methylmercaptopurine -> PPi + 6-Methylthioinosine-5'-monophosphate in the cytosol. 6-methylthiopurine 5'-monophosphate ribonucleotide:diphosphate (EC 2.4.2.8), no gene assigned.
- PRPP + Thioguanine <-> PPi + 6-Thioguanosine monophosphate in the cytosol. 6-thioguanosine monophosphate:diphosphate (EC 2.4.2.8), no gene assigned.
- PPi + AMP + L-Glutamate + H+ + 6-Thioguanosine monophosphate -> H2O + ATP + L-Glutamine + 6-Thioxanthine 5'-monophosphate in the cytosol. 6-thioxanthine 5'-monophosphate:L-glutamine amido-ligase (EC 6.3.5.2), no gene assigned.
- H2O + SN-38G -> Glucuronate + SN-38 in the cytosol. SN38 glucuronide glucuronosohydrolase (EC 3.2.1.31), no gene assigned.

Subsystem: Drug metabolism - other enzymes